# Toluene degradation - Bradyrhizobium sp. BTAi1
KEGG pathway bbt00623
Organism: Bradyrhizobium sp. BTAi1 (Prokaryotes > Bacteria > Alphaproteobacteria > Bradyrhizobium)
Genes are placed on KEGG's reference pathway by orthology. The organism may not use every step.
Class: Metabolism > Xenobiotics biodegradation and metabolism

Toluene degradation, toluene => benzoate (module M00538, complete in this genome)
1. Toluene => Benzyl alcohol. Benzyl alcohol + 2 Oxidized ferredoxin + H2O <=> Toluene + Oxygen + 2 Reduced ferredoxin + 2 H+ (R02550, EC 1.14.13.-). Catalysed by toluene monooxygenase system protein A: BBta_1598; toluene monooxygenase system protein B: BBta_1597; toluene monooxygenase system ferredoxin subunit: BBta_1596, BBta_4027; toluene monooxygenase system protein D: BBta_1595; toluene monooxygenase system protein E: BBta_1594; toluene monooxygenase electron transfer component: BBta_1593.
2. Benzyl alcohol => Benzaldehyde. Benzyl alcohol + NAD+ <=> Benzaldehyde + NADH + H+ (R01763, EC 1.1.1.90). Catalysed by aryl-alcohol dehydrogenase: xylB (BBta_6644).
3. Benzaldehyde => Benzoate. Benzaldehyde + NAD+ + H2O <=> Benzoate + NADH + H+ (R01419, EC 1.2.1.28). Catalysed by benzaldehyde dehydrogenase (NAD): xylC (BBta_6645).

Further reactions
Toluene => 3-Cresol. Toluene + Oxygen + NADPH + H+ <=> 3-Cresol + NADP+ + H2O (R03562, EC 1.14.13.-). Catalysed by toluene monooxygenase system protein A: BBta_1598; toluene monooxygenase system protein B: BBta_1597; toluene monooxygenase system ferredoxin subunit: BBta_1596, BBta_4027; toluene monooxygenase system protein D: BBta_1595; toluene monooxygenase system protein E: BBta_1594; toluene monooxygenase electron transfer component: BBta_1593.
3-Cresol => 2,3-Dihydroxytoluene. 3-Cresol + Oxygen + NADPH + H+ <=> 2,3-Dihydroxytoluene + NADP+ + H2O (R03566, EC 1.14.13.7). Catalysed by phenol 2-monooxygenase (NADPH): BBta_5688.
3-Hydroxybenzaldehyde => 3-Hydroxybenzoate. 3-Hydroxybenzaldehyde + NAD+ + H2O <=> 3-Hydroxybenzoate + NADH + H+ (R07667, EC 1.2.1.28). Catalysed by benzaldehyde dehydrogenase (NAD): xylC.
Toluene => 4-Cresol. Toluene + NADH + H+ + Oxygen <=> 4-Cresol + NAD+ + H2O (R05666, EC 1.14.13.236). Catalysed by toluene monooxygenase system protein A: BBta_1598; toluene monooxygenase system protein B: BBta_1597; toluene monooxygenase system ferredoxin subunit: BBta_1596, BBta_4027; toluene monooxygenase system protein D: BBta_1595; toluene monooxygenase system protein E: BBta_1594; toluene monooxygenase electron transfer component: BBta_1593.
4-Hydroxybenzaldehyde => 4-Hydroxybenzoate. 4-Hydroxybenzaldehyde + NAD+ + H2O <=> 4-Hydroxybenzoate + NADH + H+ (R01293, EC 1.2.1.28). Catalysed by benzaldehyde dehydrogenase (NAD): xylC.
4-Methylcatechol => 3-Methyl-cis,cis-hexadienedioate. 4-Methylcatechol + Oxygen <=> 3-Methyl-cis,cis-hexadienedioate (R05299, EC 1.13.11.1). Catalysed by catechol 1,2-dioxygenase: BBta_7639.
3-Chloro-2-methyldienelactone => 3-Chloro-2-methylmaleylacetate. 3-Chloro-2-methyldienelactone + H2O <=> 3-Chloro-2-methylmaleylacetate (R09220, EC 3.1.1.45). Catalysed by carboxymethylenebutenolidase: BBta_7870, BBta_5221, BBta_7175, BBta_5888, BBta_2303, BBta_4503.
2-Chloro-5-methyl-cis-dienelactone => 2-Chloro-5-methylmaleylacetate. 2-Chloro-5-methyl-cis-dienelactone + H2O <=> 2-Chloro-5-methylmaleylacetate (R09222, EC 3.1.1.45). Catalysed by carboxymethylenebutenolidase: BBta_7870, BBta_5221, BBta_7175, BBta_5888, BBta_2303, BBta_4503.
2-Chloro-5-methylmaleylacetate => 5-Methylmaleylacetate. 2-Chloro-5-methylmaleylacetate + NADH + H+ <=> 5-Methylmaleylacetate + NAD+ + Hydrochloric acid (R09223, EC 1.3.1.32). Catalysed by maleylacetate reductase: BBta_5141.
5-Methylmaleylacetate => 2-Methyl-3-oxoadipate. 5-Methylmaleylacetate + NADH + H+ <=> 2-Methyl-3-oxoadipate + NAD+ (R09224, EC 1.3.1.32). Catalysed by maleylacetate reductase: BBta_5141.

Modules complete in this genome
Toluene degradation, toluene => benzoate (M00538)
